Pathway: Lysine biosynthesis - Enterobacter adelaidei
KEGG pathway eax00300
Organism: Enterobacter adelaidei (Prokaryotes > Bacteria > Enterobacteria > Enterobacter)
Genes are placed on KEGG's reference pathway by orthology. The organism may not use every step.
Only part of this genome's gene assignments is listed here.
Class: Metabolism > Amino acid metabolism

[Lysine biosynthesis, succinyl-DAP pathway, aspartate => lysine (module M00016, complete in this genome)]
Step 1: L-Aspartate => 4-Phospho-L-aspartate. ATP + L-Aspartate <=> ADP + 4-Phospho-L-aspartate (R00480, EC 2.7.2.4). Catalysed by aspartate kinase: lysC (AAHF05_01270); bifunctional aspartokinase / homoserine dehydrogenase 1: thrA (AAHF05_03195); bifunctional aspartokinase / homoserine dehydrogenase 2: AAHF05_21865.
Step 2: 4-Phospho-L-aspartate => L-Aspartate 4-semialdehyde. L-Aspartate 4-semialdehyde + Orthophosphate + NADP+ <=> 4-Phospho-L-aspartate + NADPH + H+ (R02291, EC 1.2.1.11). Catalysed by aspartate-semialdehyde dehydrogenase: asd (AAHF05_10150), asd (AAHF05_21000).
Step 3: L-Aspartate 4-semialdehyde => (2S,4S)-4-Hydroxy-2,3,4,5-tetrahydrodipicolinate. L-Aspartate 4-semialdehyde + Pyruvate <=> (2S,4S)-4-Hydroxy-2,3,4,5-tetrahydrodipicolinate + H2O (R10147, EC 4.3.3.7). Catalysed by 4-hydroxy-tetrahydrodipicolinate synthase: dapA (AAHF05_16390).
Step 4: (2S,4S)-4-Hydroxy-2,3,4,5-tetrahydrodipicolinate => 2,3,4,5-Tetrahydrodipicolinate. 2,3,4,5-Tetrahydrodipicolinate + NAD+ + H2O <=> (2S,4S)-4-Hydroxy-2,3,4,5-tetrahydrodipicolinate + NADH + H+ (R04198, EC 1.17.1.8). Catalysed by 4-hydroxy-tetrahydrodipicolinate reductase: dapB (AAHF05_03340). Alternatively: 2,3,4,5-Tetrahydrodipicolinate + NADP+ + H2O <=> (2S,4S)-4-Hydroxy-2,3,4,5-tetrahydrodipicolinate + NADPH + H+ (R04199, EC 1.17.1.8). Catalysed by 4-hydroxy-tetrahydrodipicolinate reductase: dapB.
Step 5: 2,3,4,5-Tetrahydrodipicolinate => N-Succinyl-2-L-amino-6-oxoheptanedioate. Succinyl-CoA + 2,3,4,5-Tetrahydrodipicolinate + H2O <=> CoA + N-Succinyl-2-L-amino-6-oxoheptanedioate (R04365, EC 2.3.1.117). Catalysed by 2,3,4,5-tetrahydropyridine-2,6-dicarboxylate N-succinyltransferase: dapD (AAHF05_03960).
Step 6: N-Succinyl-2-L-amino-6-oxoheptanedioate <=> N-Succinyl-LL-2,6-diaminoheptanedioate. N-Succinyl-LL-2,6-diaminoheptanedioate + 2-Oxoglutarate <=> N-Succinyl-2-L-amino-6-oxoheptanedioate + L-Glutamate (R04475, EC 2.6.1.17). Catalysed by acetylornithine/N-succinyldiaminopimelate aminotransferase: AAHF05_20735.
Step 7: N-Succinyl-LL-2,6-diaminoheptanedioate => LL-2,6-Diaminoheptanedioate. N-Succinyl-LL-2,6-diaminoheptanedioate + H2O <=> Succinate + LL-2,6-Diaminoheptanedioate (R02734, EC 3.5.1.18). Catalysed by succinyl-diaminopimelate desuccinylase: dapE (AAHF05_16355).
Step 8: LL-2,6-Diaminoheptanedioate <=> meso-2,6-Diaminoheptanedioate (R02735, EC 5.1.1.7). Catalysed by diaminopimelate epimerase: dapF (AAHF05_21500).
Step 9: meso-2,6-Diaminoheptanedioate => L-Lysine. meso-2,6-Diaminoheptanedioate <=> L-Lysine + CO2 (R00451, EC 4.1.1.20). Catalysed by diaminopimelate decarboxylase: lysA (AAHF05_18315).

[Further reactions]
- meso-2,6-Diaminoheptanedioate => UDP-N-acetylmuramoyl-L-alanyl-gamma-D-glutamyl-meso-2,6-diaminopimelate. ATP + UDP-N-acetylmuramoyl-L-alanyl-D-glutamate + meso-2,6-Diaminoheptanedioate <=> ADP + Orthophosphate + UDP-N-acetylmuramoyl-L-alanyl-gamma-D-glutamyl-meso-2,6-diaminopimelate (R02788, EC 6.3.2.13). Catalysed by UDP-N-acetylmuramoyl-L-alanyl-D-glutamate--2,6-diaminopimelate ligase: murE (AAHF05_03550).
- UDP-N-acetylmuramoyl-L-alanyl-gamma-D-glutamyl-meso-2,6-diaminopimelate => UDP-N-acetylmuramoyl-L-alanyl-D-glutamyl-6-carboxy-L-lysyl-D-alanyl-D-alanine. ATP + UDP-N-acetylmuramoyl-L-alanyl-gamma-D-glutamyl-meso-2,6-diaminopimelate + D-Alanyl-D-alanine <=> ADP + Orthophosphate + UDP-N-acetylmuramoyl-L-alanyl-D-glutamyl-6-carboxy-L-lysyl-D-alanyl-D-alanine (R04617, EC 6.3.2.10). Catalysed by UDP-N-acetylmuramoyl-tripeptide--D-alanyl-D-alanine ligase: murF (AAHF05_03555).
- L-Homoserine <=> L-Aspartate 4-semialdehyde. L-Homoserine + NAD+ <=> L-Aspartate 4-semialdehyde + NADH + H+ (R01773, EC 1.1.1.3). Catalysed by bifunctional aspartokinase / homoserine dehydrogenase 1: thrA; bifunctional aspartokinase / homoserine dehydrogenase 2: AAHF05_21865.
- L-Homoserine <=> L-Aspartate 4-semialdehyde. L-Homoserine + NADP+ <=> L-Aspartate 4-semialdehyde + NADPH + H+ (R01775, EC 1.1.1.3). Catalysed by bifunctional aspartokinase / homoserine dehydrogenase 1: thrA; bifunctional aspartokinase / homoserine dehydrogenase 2: AAHF05_21865.

[Modules complete in this genome]
- Lysine biosynthesis, succinyl-DAP pathway, aspartate => lysine (M00016)
